MapMan bin: Lipid metabolism > lipid-A biosynthesis
Species: Beta vulgaris subsp. vulgaris
Database: MapMan bin assignment (MapMan store resource 534)
Identifier: 5.6
Parent bin: Lipid metabolism
Child terms with annotated genes: Lipid metabolism > lipid-A biosynthesis > UDP-N-acetylglucosamine O-acyltransferase (LpxA) (1); Lipid metabolism > lipid-A biosynthesis > UDP-3-O-acyl N-acetylglucosamine deacetylase (LpxC) (1); Lipid metabolism > lipid-A biosynthesis > UDP-3-O-(3-hydroxymyristoyl)glucosamine N-acyltransferase (LpxD) (1); Lipid metabolism > lipid-A biosynthesis > lipid-A-disaccharide synthase (LpxB) (1); Lipid metabolism > lipid-A biosynthesis > tetra-acyl-disaccharide kinase (LpxK) (1); Lipid metabolism > lipid-A biosynthesis > 3-deoxy-D-manno-octulosonic acid (Kdo) transferase (KdtA) (1)

Lipid metabolism > lipid-A biosynthesis > UDP-N-acetylglucosamine O-acyltransferase (LpxA) (1):
bv8_189900_zadk

Lipid metabolism > lipid-A biosynthesis > UDP-3-O-acyl N-acetylglucosamine deacetylase (LpxC) (1):
bv2_038710_frfa

Lipid metabolism > lipid-A biosynthesis > UDP-3-O-(3-hydroxymyristoyl)glucosamine N-acyltransferase (LpxD) (1):
- bv8_187210_fzkc

Lipid metabolism > lipid-A biosynthesis > lipid-A-disaccharide synthase (LpxB) (1):
bv9_204440_pjsh

Lipid metabolism > lipid-A biosynthesis > tetra-acyl-disaccharide kinase (LpxK) (1):
- bv_000710_xosx

Lipid metabolism > lipid-A biosynthesis > 3-deoxy-D-manno-octulosonic acid (Kdo) transferase (KdtA) (1):
- bv7_160630_wyjw
